Triacylglycerol biosynthesis in Pseudonocardia oroxyli

Class: Glycerolipid metabolism. Proteins placed by automatic annotation (unreviewed entries).

Member: diacylglycerol O-acyltransferase (EC 2.3.1.20). Genes: SAMN05216377_101272 (A0A1G7E789), SAMN05216377_101290 (A0A1G7E8S7), SAMN05216377_106280 (A0A1G7NLR1)
  an acyl-CoA + a 1,2-diacyl-sn-glycerol = a triacyl-sn-glycerol + CoA [RHEA:10868]
